# Mismatch repair - Qipengyuania gelatinilytica
KEGG pathway qge03430
Organism: Qipengyuania gelatinilytica (Prokaryotes > Bacteria > Alphaproteobacteria > Qipengyuania)
The steps and any description are KEGG's general ones. This genome's genes are matched to them by orthology.
Class: Genetic Information Processing > Replication and repair

## Genes
mutS (K3136_09670): DNA mismatch repair protein MutS [K03555]
mutL (K3136_01835): DNA mismatch repair endonuclease MutL [K03572]
K3136_02075: UvrD-helicase domain-containing protein [K03657; EC 5.6.2.4]
xseA (K3136_08285): exodeoxyribonuclease VII large subunit [K03601; EC 3.1.11.6]
K3136_00150: exodeoxyribonuclease VII small subunit [K03602; EC 3.1.11.6]
recJ (K3136_00010): single-stranded-DNA-specific exonuclease RecJ [K07462; EC 3.1.-.-]
ssb (K3136_05620): single-stranded DNA-binding protein [K03111]
dnaE (K3136_00825): DNA polymerase III subunit alpha [K02337; EC 2.7.7.7]
dnaN (K3136_00505): DNA polymerase III subunit beta [K02338; EC 2.7.7.7]
K3136_03560: DNA polymerase III subunit gamma/tau [K02343; EC 2.7.7.7]
K3136_07645: DNA polymerase III subunit delta [K02340; EC 2.7.7.7]
K3136_01465: AAA family ATPase [K02341; EC 2.7.7.7]
dnaQ (K3136_08565): DNA polymerase III subunit epsilon [K02342; EC 2.7.7.7]
K3136_12720: DNA polymerase III subunit chi [K02339; EC 2.7.7.7]
ligA (K3136_00630): NAD-dependent DNA ligase LigA [K01972; EC 6.5.1.2]
